Organism: Brassica rapa
Source: PlantRegMap

Genes with the motif in their promoter (1064):
LOC103827579, LOC103827634, LOC103827671, LOC103827682, LOC103827771, LOC103827796, LOC103827799, LOC103827816, LOC103827826, LOC103827865, LOC103827919, LOC103827977, LOC103828044, LOC103828063, LOC103828090, LOC103828122, LOC103828372, LOC103828391, LOC103828410, LOC103828423, LOC103828548, LOC103828561, LOC103828644, LOC103828696, LOC103828744,
LOC103828887, LOC103828899, LOC103828916, LOC103828935, LOC103828949, LOC103828990, LOC103829013, LOC103829063, LOC103829064, LOC103829096, LOC103829127, LOC103829197, LOC103829218, LOC103829272, LOC103829277, LOC103829279, LOC103829622, LOC103829636, LOC103829661, LOC103829669, LOC103829676, LOC103829742, LOC103829837, LOC103829903, LOC103829945,
LOC103829965, LOC103830049, LOC103830052, LOC103830065, LOC103830321, LOC103830355, LOC103830433, LOC103830494, LOC103830534, LOC103830560, LOC103830705, LOC103830706, LOC103830755, LOC103830759, LOC103830769, LOC103830787, LOC103830828, LOC103830883, LOC103830895, LOC103830906, LOC103830928, LOC103830963, LOC103831035, LOC103831152, LOC103831214,
LOC103831222, LOC103831242, LOC103831244, LOC103831247, LOC103831326, LOC103831348, LOC103831377, LOC103831383, LOC103831434, LOC103831450, LOC103831528, LOC103831589, LOC103831596, LOC103831694, LOC103831945, LOC103831971, LOC103832142, LOC103832219, LOC103832228, LOC103832301, LOC103832310, LOC103832315, LOC103832316, LOC103832393, LOC103832427,
LOC103832429, LOC103832477, LOC103832523, LOC103832560, LOC103832570, LOC103832651, LOC103832661, LOC103832761, LOC103832895, LOC103832902, LOC103832912, LOC103832921, LOC103832933, LOC103833004, LOC103833089, LOC103833194, LOC103833308, LOC103833375, LOC103833414, LOC103833424, LOC103833680, LOC103833715, LOC103833833, LOC103833854, LOC103833911,
LOC103833932, LOC103833990, LOC103834021, LOC103834041, LOC103834109, LOC103834134, LOC103834153, LOC103834182, LOC103834269, LOC103834354, LOC103834361, LOC103834382, LOC103834395, LOC103834403, LOC103834447, LOC103834481, LOC103834483, LOC103834528, LOC103834563, LOC103834564, LOC103834583, LOC103834603, LOC103834620, LOC103834625, LOC103834653,
LOC103834743, LOC103834752, LOC103834781, LOC103834788, LOC103834795, LOC103834801, LOC103834812, LOC103834814, LOC103834882, LOC103834900, LOC103834934, LOC103834961, LOC103834966, LOC103834995, LOC103835035, LOC103835101, LOC103835131, LOC103835144, LOC103835223, LOC103835281, LOC103835299, LOC103835474, LOC103835476, LOC103835577, LOC103835614,
LOC103835631, LOC103835673, LOC103835679, LOC103835711, LOC103835714, LOC103835721, LOC103835737, LOC103835742, LOC103835781, LOC103835783, LOC103835854, LOC103835944, LOC103835957, LOC103836011, LOC103836016, LOC103836030, LOC103836044, LOC103836101, LOC103836195, LOC103836291, LOC103836313, LOC103836350, LOC103836363, LOC103836414, LOC103836436,
LOC103836567, LOC103836600, LOC103836629, LOC103836630, LOC103836632, LOC103836707, LOC103836853, LOC103836874, LOC103837025, LOC103837029, LOC103837076, LOC103837432, LOC103837473, LOC103837509, LOC103837511, LOC103837518, LOC103837525, LOC103837554, LOC103837563, LOC103837564, LOC103837586, LOC103837711, LOC103837847, LOC103837918, LOC103837956,
LOC103838092, LOC103838094, LOC103838149, LOC103838246, LOC103838496, LOC103838753, LOC103838784, LOC103838909, LOC103838993, LOC103839029, LOC103839031, LOC103839067, LOC103839068, LOC103839092, LOC103839182, LOC103839211, LOC103839239, LOC103839246, LOC103839247, LOC103839248, LOC103839249, LOC103839269, LOC103839274, LOC103839370, LOC103839383,
LOC103839442, LOC103839445, LOC103839482, LOC103839586, LOC103839602, LOC103839604, LOC103839654, LOC103839694, LOC103839742, LOC103839809, LOC103839812, LOC103839862, LOC103839902, LOC103839913, LOC103839936, LOC103839943, LOC103839997, LOC103840000, LOC103840030, LOC103840070, LOC103840169, LOC103840205, LOC103840275, LOC103840300, LOC103840383,
LOC103840434, LOC103840496, LOC103840587, LOC103840590, LOC103840606, LOC103840642, LOC103840758, LOC103840782, LOC103840841, LOC103840860, LOC103840882, LOC103840897, LOC103840902, LOC103840984, LOC103841096, LOC103841140, LOC103841210, LOC103841214, LOC103841233, LOC103841235, LOC103841288, LOC103841289, LOC103841305, LOC103841434, LOC103841537,
LOC103841557, LOC103841570, LOC103841576, LOC103841659, LOC103841694, LOC103841701, LOC103841727, LOC103841784, LOC103841818, LOC103841819, LOC103841840, LOC103841842, LOC103841880, LOC103841918, LOC103841929, LOC103841996, LOC103842080, LOC103842152, LOC103842166, LOC103842176, LOC103842245, LOC103842317, LOC103842325, LOC103842365, LOC103842414,
LOC103842439, LOC103842458, LOC103842484, LOC103842534, LOC103842576, LOC103842689, LOC103842714, LOC103842749, LOC103842793, LOC103842846, LOC103842877, LOC103842889, LOC103842934, LOC103842983, LOC103843005, LOC103843119, LOC103843126, LOC103843407, LOC103843426, LOC103843444, LOC103843464, LOC103843491, LOC103843498, LOC103843522, LOC103843577,
LOC103843613, LOC103843645, LOC103843655, LOC103843705, LOC103843723, LOC103843751, LOC103843820, LOC103843925, LOC103843958, LOC103844113, LOC103844264, LOC103844338, LOC103844459, LOC103844543, LOC103844572, LOC103844581, LOC103844586, LOC103844670, LOC103844673, LOC103844776, LOC103844790, LOC103844872, LOC103844884, LOC103844895, LOC103844980,
LOC103844983, LOC103845047, LOC103845197, LOC103845199, LOC103845262, LOC103845292, LOC103845365, LOC103845395, LOC103845418, LOC103845423, LOC103845424, LOC103845477, LOC103845511, LOC103845542, LOC103845546, LOC103845566, LOC103845593, LOC103845594, LOC103845608, LOC103845640, LOC103845698, LOC103845804, LOC103845813, LOC103845900, LOC103845908,
LOC103846016, LOC103846048, LOC103846072, LOC103846087, LOC103846095, LOC103846115, LOC103846130, LOC103846147, LOC103846255, LOC103846258, LOC103846345, LOC103846433, LOC103846514, LOC103846576, LOC103846602, LOC103846680, LOC103846718, LOC103846721, LOC103846756, LOC103846757, LOC103846782, LOC103846799, LOC103846846, LOC103846904, LOC103846917,
LOC103847001, LOC103847041, LOC103847063, LOC103847081, LOC103847086, LOC103847088, LOC103847098, LOC103847177, LOC103847186, LOC103847191, LOC103847210, LOC103847221, LOC103847226, LOC103847268, LOC103847270, LOC103847328, LOC103847366, LOC103847413, LOC103847414, LOC103847470, LOC103847540, LOC103847643, LOC103847649, LOC103847662, LOC103847667,
LOC103847692, LOC103847693, LOC103847737, LOC103847809, LOC103847862, LOC103847956, LOC103848029, LOC103848039, LOC103848147, LOC103848174, LOC103848223, LOC103848242, LOC103848295, LOC103848300, LOC103848498, LOC103848746, LOC103848850, LOC103848917, LOC103848932, LOC103849111, LOC103849168, LOC103849204, LOC103849292, LOC103849402, LOC103849489,
LOC103849491, LOC103849532, LOC103849551, LOC103849638, LOC103849662, LOC103849663, LOC103849745, LOC103849753, LOC103849754, LOC103849768, LOC103849769, LOC103849824, LOC103849927, LOC103850030, LOC103850070, LOC103850073, LOC103850138, LOC103850212, LOC103850318, LOC103850473, LOC103850486, LOC103850510, LOC103850549, LOC103850593, LOC103850603,
LOC103850605, LOC103850646, LOC103850695, LOC103850713, LOC103850753, LOC103850960, LOC103850974, LOC103851096, LOC103851098, LOC103851113, LOC103851121, LOC103851194, LOC103851268, LOC103851314, LOC103851320, LOC103851370, LOC103851380, LOC103851433, LOC103851530, LOC103851531, LOC103851554, LOC103851555, LOC103851569, LOC103851572, LOC103851606,
LOC103851664, LOC103851678, LOC103851842, LOC103851856, LOC103851955, LOC103851966, LOC103852142, LOC103852175, LOC103852211, LOC103852240, LOC103852343, LOC103852348, LOC103852355, LOC103852395, LOC103852516, LOC103852669, LOC103852698, LOC103852754, LOC103852759, LOC103852760, LOC103852847, LOC103852871, LOC103852876, LOC103852877, LOC103852879,
LOC103852886, LOC103852903, LOC103852918, LOC103852945, LOC103852978, LOC103853010, LOC103853035, LOC103853043, LOC103853074, LOC103853075, LOC103853297, LOC103853370, LOC103853378, LOC103853428, LOC103853452, LOC103853486, LOC103853538, LOC103853547, LOC103853570, LOC103853574, LOC103853586, LOC103853607, LOC103853615, LOC103853639, LOC103853738,
LOC103853757, LOC103853763, LOC103853794, LOC103853839, LOC103853859, LOC103853865, LOC103853905, LOC103854002, LOC103854088, LOC103854089, LOC103854093, LOC103854187, LOC103854191, LOC103854227, LOC103854286, LOC103854299, LOC103854303, LOC103854343, LOC103854395, LOC103854400, LOC103854430, LOC103854441, LOC103854477, LOC103854490, LOC103854561,
LOC103854599, LOC103854656, LOC103854676, LOC103854677, LOC103854744, LOC103854924, LOC103854936, LOC103854956, LOC103854962, LOC103854983, LOC103855065, LOC103855128, LOC103855224, LOC103855230, LOC103855245, LOC103855246, LOC103855260, LOC103855279, LOC103855331, LOC103855373, LOC103855437, LOC103855498, LOC103855581, LOC103855583, LOC103855589,
LOC103855593, LOC103855647, LOC103855661, LOC103855698, LOC103855768, LOC103855799, LOC103855813, LOC103855843, LOC103855855, LOC103855897, LOC103855938, LOC103855946, LOC103855948, LOC103856106, LOC103856166, LOC103856227, LOC103856343, LOC103856347, LOC103856369, LOC103856425, LOC103856426, LOC103856489, LOC103856502, LOC103856503, LOC103856534,
LOC103856609, LOC103856632, LOC103856894, LOC103856895, LOC103856956, LOC103857015, LOC103857017, LOC103857166, LOC103857178, LOC103857185, LOC103857213, LOC103857264, LOC103857265, LOC103857279, LOC103857292, LOC103857298, LOC103857317, LOC103857330, LOC103857450, LOC103857525, LOC103857556, LOC103857562, LOC103857563, LOC103857584, LOC103857646,
LOC103857668, LOC103857669, LOC103857670, LOC103857687, LOC103857920, LOC103857951, LOC103857969, LOC103858116, LOC103858128, LOC103858269, LOC103858282, LOC103858451, LOC103858515, LOC103858584, LOC103858609, LOC103858708, LOC103858865, LOC103858866, LOC103858913, LOC103858964, LOC103859031, LOC103859080, LOC103859085, LOC103859150, LOC103859161,
LOC103859185, LOC103859186, LOC103859192, LOC103859253, LOC103859256, LOC103859290, LOC103859303, LOC103859335, LOC103859387, LOC103859410, LOC103859438, LOC103859439, LOC103859491, LOC103859601, LOC103859815, LOC103859817, LOC103859840, LOC103859900, LOC103860098, LOC103860118, LOC103860127, LOC103860151, LOC103860276, LOC103860312, LOC103860313,
LOC103860327, LOC103860382, LOC103860551, LOC103860637, LOC103860662, LOC103860763, LOC103860777, LOC103860778, LOC103860798, LOC103860852, LOC103861025, LOC103861028, LOC103861056, LOC103861095, LOC103861128, LOC103861212, LOC103861240, LOC103861261, LOC103861284, LOC103861290, LOC103861347, LOC103861348, LOC103861443, LOC103861466, LOC103861507,
LOC103861587, LOC103861631, LOC103861651, LOC103861652, LOC103861698, LOC103861710, LOC103861749, LOC103861787, LOC103861799, LOC103861858, LOC103862005, LOC103862060, LOC103862079, LOC103862104, LOC103862120, LOC103862129, LOC103862214, LOC103862259, LOC103862267, LOC103862295, LOC103862354, LOC103862359, LOC103862364, LOC103862375, LOC103862396,
LOC103862573, LOC103862700, LOC103862701, LOC103862722, LOC103862731, LOC103862774, LOC103862775, LOC103862790, LOC103862795, LOC103862848, LOC103862857, LOC103862882, LOC103862897, LOC103862898, LOC103863104, LOC103863109, LOC103863118, LOC103863244, LOC103863386, LOC103863441, LOC103863469, LOC103863482, LOC103863493, LOC103863495, LOC103863501,
LOC103863512, LOC103863561, LOC103863606, LOC103863837, LOC103863852, LOC103863866, LOC103863875, LOC103863878, LOC103863904, LOC103863930, LOC103864038, LOC103864039, LOC103864228, LOC103864321, LOC103864484, LOC103864501, LOC103864555, LOC103864580, LOC103864588, LOC103864661, LOC103864829, LOC103864892, LOC103864959, LOC103864966, LOC103864981,
LOC103865010, LOC103865160, LOC103865192, LOC103865249, LOC103865323, LOC103865365, LOC103865371, LOC103865372, LOC103865374, LOC103865375, LOC103865391, LOC103865406, LOC103865410, LOC103865411, LOC103865413, LOC103865421, LOC103865437, LOC103865440, LOC103865527, LOC103865542, LOC103865584, LOC103865790, LOC103865810, LOC103865830, LOC103865864,
LOC103865904, LOC103866015, LOC103866104, LOC103866118, LOC103866130, LOC103866185, LOC103866222, LOC103866249, LOC103866293, LOC103866309, LOC103866310, LOC103866366, LOC103866429, LOC103866471, LOC103866482, LOC103866484, LOC103866516, LOC103866667, LOC103866679, LOC103866707, LOC103866739, LOC103866745, LOC103866786, LOC103866888, LOC103866976,
LOC103867038, LOC103867039, LOC103867098, LOC103867101, LOC103867104, LOC103867140, LOC103867142, LOC103867144, LOC103867190, LOC103867191, LOC103867354, LOC103867382, LOC103867788, LOC103867811, LOC103867952, LOC103867989, LOC103867995, LOC103868028, LOC103868029, LOC103868051, LOC103868083, LOC103868149, LOC103868162, LOC103868381, LOC103868386,
LOC103868435, LOC103868521, LOC103868580, LOC103868742, LOC103868816, LOC103868882, LOC103869019, LOC103869065, LOC103869230, LOC103869292, LOC103869362, LOC103869488, LOC103869518, LOC103869519, LOC103869578, LOC103869579, LOC103869623, LOC103869624, LOC103869626, LOC103869637, LOC103869647, LOC103869660, LOC103869684, LOC103869710, LOC103869731,
LOC103869756, LOC103869805, LOC103869838, LOC103869850, LOC103869865, LOC103869919, LOC103869994, LOC103870002, LOC103870003, LOC103870060, LOC103870120, LOC103870161, LOC103870261, LOC103870332, LOC103870348, LOC103870409, LOC103870518, LOC103870543, LOC103870544, LOC103870553, LOC103870611, LOC103870644, LOC103870771, LOC103870866, LOC103870877,
LOC103870970, LOC103871031, LOC103871129, LOC103871131, LOC103871164, LOC103871258, LOC103871320, LOC103871336, LOC103871347, LOC103871375, LOC103871389, LOC103871392, LOC103871469, LOC103871511, LOC103871513, LOC103871569, LOC103871762, LOC103871778, LOC103871893, LOC103871897, LOC103871898, LOC103872051, LOC103872090, LOC103872144, LOC103872194,
LOC103872227, LOC103872239, LOC103872274, LOC103872346, LOC103872355, LOC103872381, LOC103872401, LOC103872402, LOC103872454, LOC103872505, LOC103872705, LOC103872776, LOC103872788, LOC103872811, LOC103872819, LOC103872820, LOC103872826, LOC103872861, LOC103872938, LOC103872947, LOC103873010, LOC103873063, LOC103873071, LOC103873074, LOC103873104,
LOC103873184, LOC103873228, LOC103873236, LOC103873237, LOC103873263, LOC103873299, LOC103873376, LOC103873395, LOC103873465, LOC103873481, LOC103873496, LOC103873545, LOC103873563, LOC103873585, LOC103873627, LOC103873639, LOC103873661, LOC103873733, LOC103873761, LOC103873784, LOC103873816, LOC103873821, LOC103873891, LOC103873907, LOC103873909,
LOC103873948, LOC103873957, LOC103874198, LOC103874201, LOC103874225, LOC103874259, LOC103874282, LOC103874318, LOC103874335, LOC103874336, LOC103874348, LOC103874364, LOC103874375, LOC103874384, LOC103874524, LOC103874572, LOC103874630, LOC103874631, LOC103874695, LOC103874753, LOC103874812, LOC103874878, LOC103874897, LOC103875014, LOC103875135,
LOC103875194, LOC103875337, LOC103875379, LOC103875414, LOC103875425, LOC103875427, TRNAA-AGC, TRNAA-CGC, TRNAA-UGC, TRNAM-CAU, TRNAN-GUU, TRNAP-UGG, TRNAQ-CUG, TRNAS-UGA

Regulon: LOC103855703 targets
